CoA synthesis in Varibaculum cambriense DNF00696
Subsystem of AGORA2 Varibaculum cambriense DNF00696, a genome-scale metabolic model of Varibaculum cambriense DNF00696, version 2.01. It holds 8 reactions and 5 genes.

reaction | equation | compartment | EC | gene rule | PMID
acyl-carrier protein synthase | apoprotein + CoA => acyl carrier protein + H+ + adenosine 3,5-bismonophosphate(4-) | cytosol | 2.7.8.7 | - | -
2 dehydropantoate 2 reductase | 2-Dehydropantoate + H+ + NADPH <=> NADP+ + (R)-Pantoate | cytosol | 1.1.1.169 | Varibaculum_cambriense_DNF00696__.RAST.CDS.828 | -
Pantothenate Kinase | ATP + (R)-Pantothenate => D-4-Phosphopantothenate + ADP + H+ | cytosol | 2.7.1.33 | Varibaculum_cambriense_DNF00696__.RAST.CDS.1880 or Varibaculum_cambriense_DNF00696__.RAST.CDS.1658 | -
Phosphopantothenate-Cysteine Ligase | D-4-Phosphopantothenate + ATP + L-cysteine => N-((R)-4-Phosphopantothenoyl)-L-cysteine + AMP + H+ + Diphosphate | cytosol | 6.3.2.-, 6.3.2.5 | Varibaculum_cambriense_DNF00696__.RAST.CDS.1329 | -
Phosphopantothenoylcysteine Decarboxylase | N-((R)-4-Phosphopantothenoyl)-L-cysteine + H+ => CO2 + Pantetheine 4-phosphate | cytosol | 4.1.1.36 | Varibaculum_cambriense_DNF00696__.RAST.CDS.1329 and Varibaculum_cambriense_DNF00696__.RAST.CDS.1329 | -
Phosphopantetheine Adenylyltransferase (Ec 2.7.7.3) | ATP + H+ + Pantetheine 4-phosphate => Dephospho-CoA + Diphosphate | cytosol | - | Varibaculum_cambriense_DNF00696__.RAST.CDS.1047 | -
Dephospho Coenzyme A Kinase | ATP + Dephospho-CoA => ADP + CoA + H+ | cytosol | 2.7.1.24 | - | -
(R)-4-Phosphopantothenate:L-Cysteine Ligase Ec:6.3.2.5 | D-4-Phosphopantothenate + CTP + L-cysteine => N-((R)-4-Phosphopantothenoyl)-L-cysteine + CMP + H+ + Diphosphate | cytosol | 6.3.2.5 | Varibaculum_cambriense_DNF00696__.RAST.CDS.1329 | -